# Photosynthesis > photophosphorylation > photosystem I > PS-I complex > component PsaO

Organism: Sorghum bicolor
Source: MapMan bin assignment (PLAZA 5.0)

Genes assigned to this bin (1):
- LOC8075293 (photosystem I subunit O)

Identifier: 1.1.4.2.15
Parent bin: Photosynthesis > photophosphorylation > photosystem I > PS-I complex
